1-deoxy-D-xylulose 5-phosphate biosynthesis in Salix dunnii

Class: Metabolic intermediate biosynthesis. Proteins placed by automatic annotation (unreviewed entries).

Sub-pathway: 1-deoxy-D-xylulose 5-phosphate from D-glyceraldehyde 3-phosphate and pyruvate
Step 1 of 1: 1-deoxy-D-xylulose-5-phosphate synthase (EC 2.2.1.7). Genes: SADUNF_Sadunf10G0009800 (A0A835JUL0), SADUNF_Sadunf08G0176600 (A0A835JYT6), SADUNF_Sadunf06G0136800 (A0A835JZ44), SADUNF_Sadunf07G0052400 (A0A835K1F1), SADUNF_Sadunf06G0200600 (A0A835MY25)
  D-glyceraldehyde 3-phosphate + pyruvate + H(+) = 1-deoxy-D-xylulose 5-phosphate + CO2 [RHEA:12605]
